A KEGG organism pathway
Organism: Rosistilla ulvae (Prokaryotes > Bacteria > Planctomycetota > Rosistilla)
The steps and any description are KEGG's general ones. This genome's genes are matched to them by orthology.

Interactions and regulation (reference wiring, genes placed by orthology):
  Key: -> activation, -| inhibition, => induced expression, =| repressed expression, --- binding, -+- dissociation, ..> indirect effect, -/- lost interaction, ... state change.
  yvqK -> Cob(II)alamin (binding/association)

Genes:
  yvqK (EC9_05940): Cob(I)yrinic acid a,c-diamide adenosyltransferase [K00798; EC 2.5.1.17]
  metH (EC9_10930): Methionine synthase [K00548; EC 2.1.1.13]

The pathway described above: Cobalamin transport and metabolism - Rosistilla ulvae
KEGG pathway ruv04980
Class: Organismal Systems > Digestive system
